Pathway: Thiamine metabolism - Prodigiosinella aquatilis
KEGG pathway prod00730
Organism: Prodigiosinella aquatilis (Prokaryotes > Bacteria > Enterobacteria > Prodigiosinella)
Projected from a reference pathway through KEGG orthologs, so not all of it need apply to this organism.
Class: Metabolism > Metabolism of cofactors and vitamins

[Thiamine biosynthesis, prokaryotes, AIR (+ DXP/tyrosine) => TMP/TPP (module M00127, complete in this genome)]
1. Sulfur-carrier protein => Adenylyl-[sulfur-carrier protein]. Sulfur-carrier protein + ATP <=> Adenylyl-[sulfur-carrier protein] + Diphosphate (R07459, EC 2.7.7.73). Catalysed by sulfur carrier protein ThiS adenylyltransferase: PCO85_01430.
2. Adenylyl-[sulfur-carrier protein] => Thiocarboxy-[sulfur-carrier protein]. [Enzyme]-S-sulfanylcysteine + Adenylyl-[sulfur-carrier protein] + Reduced acceptor <=> AMP + Thiocarboxy-[sulfur-carrier protein] + [Enzyme]-cysteine + Acceptor (R07461, EC 2.8.1.4). Catalysed by tRNA uracil 4-sulfurtransferase: thiI (PCO85_06430).
3. New starting compound: L-Tyrosine => Iminoglycine. L-Tyrosine + S-Adenosyl-L-methionine + Reduced acceptor <=> Iminoglycine + 4-Cresol + 5'-Deoxyadenosine + L-Methionine + Acceptor (R10246, EC 4.1.99.19). Catalysed by 2-iminoacetate synthase: thiH (PCO85_01415).
4. 1-Deoxy-D-xylulose 5-phosphate + Iminoglycine + Thiocarboxy-[sulfur-carrier protein] => 2-[(2R,5Z)-2-Carboxy-4-methylthiazol-5(2H)-ylidene]ethyl phosphate. 1-Deoxy-D-xylulose 5-phosphate + Iminoglycine + Thiocarboxy-[sulfur-carrier protein] <=> 2-[(2R,5Z)-2-Carboxy-4-methylthiazol-5(2H)-ylidene]ethyl phosphate + Sulfur-carrier protein + 2 H2O (R10247, EC 2.8.1.10). Catalysed by thiazole synthase: PCO85_01420.
5. 2-[(2R,5Z)-2-Carboxy-4-methylthiazol-5(2H)-ylidene]ethyl phosphate => 2-(2-Carboxy-4-methylthiazol-5-yl)ethyl phosphate. Reaction R09977. No gene is listed for this step.
6. New starting compound: Aminoimidazole ribotide => 4-Amino-2-methyl-5-(phosphooxymethyl)pyrimidine. Aminoimidazole ribotide + S-Adenosyl-L-methionine <=> 4-Amino-2-methyl-5-(phosphooxymethyl)pyrimidine + 5'-Deoxyadenosine + L-Methionine + Formate + CO (R03472, EC 4.1.99.17). Catalysed by phosphomethylpyrimidine synthase: thiC (PCO85_01440).
7. 4-Amino-2-methyl-5-(phosphooxymethyl)pyrimidine => 4-Amino-5-hydroxymethyl-2-methylpyrimidine diphosphate. ATP + 4-Amino-2-methyl-5-(phosphooxymethyl)pyrimidine <=> ADP + 4-Amino-5-hydroxymethyl-2-methylpyrimidine diphosphate (R04509, EC 2.7.4.7). Catalysed by hydroxymethylpyrimidine/phosphomethylpyrimidine kinase: thiD (PCO85_16020).
8. 4-Amino-5-hydroxymethyl-2-methylpyrimidine diphosphate + 2-(2-Carboxy-4-methylthiazol-5-yl)ethyl phosphate => Thiamin monophosphate. 4-Amino-5-hydroxymethyl-2-methylpyrimidine diphosphate + 2-(2-Carboxy-4-methylthiazol-5-yl)ethyl phosphate <=> Thiamin monophosphate + Diphosphate + CO2 (R10712, EC 2.5.1.3). Catalysed by thiamine-phosphate pyrophosphorylase: thiE (PCO85_01435).
9. Thiamin monophosphate => Thiamin diphosphate. ATP + Thiamin monophosphate <=> ADP + Thiamin diphosphate (R00617, EC 2.7.4.16). Catalysed by thiamine-monophosphate kinase: thiL (PCO85_06410).

[Thiamine salvage pathway, HMP/HET => TMP (module M00899, complete in this genome)]
1. 5-(2-Hydroxyethyl)-4-methylthiazole => 4-Methyl-5-(2-phosphooxyethyl)thiazole. ATP + 5-(2-Hydroxyethyl)-4-methylthiazole <=> ADP + 4-Methyl-5-(2-phosphooxyethyl)thiazole (R04448, EC 2.7.1.50). Catalysed by hydroxyethylthiazole kinase: thiM (PCO85_16025).
2. New starting compound: 4-Amino-5-hydroxymethyl-2-methylpyrimidine => 4-Amino-2-methyl-5-(phosphooxymethyl)pyrimidine. ATP + 4-Amino-5-hydroxymethyl-2-methylpyrimidine <=> ADP + 4-Amino-2-methyl-5-(phosphooxymethyl)pyrimidine (R03471, EC 2.7.1.49). Catalysed by hydroxymethylpyrimidine/phosphomethylpyrimidine kinase: thiD.
3. 4-Amino-2-methyl-5-(phosphooxymethyl)pyrimidine => 4-Amino-5-hydroxymethyl-2-methylpyrimidine diphosphate. Reaction R04509 (thiD), as in step 7 of module M00127.
4. 4-Amino-5-hydroxymethyl-2-methylpyrimidine diphosphate + 4-Methyl-5-(2-phosphooxyethyl)thiazole => Thiamin monophosphate. 4-Amino-5-hydroxymethyl-2-methylpyrimidine diphosphate + 4-Methyl-5-(2-phosphooxyethyl)thiazole <=> Diphosphate + Thiamin monophosphate (R03223, EC 2.5.1.3). Catalysed by thiamine-phosphate pyrophosphorylase: thiE.

[Further reactions]
- Thiamin monophosphate => Thiamine. Thiamin monophosphate + H2O <=> Thiamine + Orthophosphate (R02135, EC 3.1.3.100). Catalysed by ribosome biogenesis GTPase / thiamine phosphate phosphatase: rsgA (PCO85_20290).
- Thiamin diphosphate => Thiamin monophosphate. Thiamin diphosphate + H2O <=> Thiamin monophosphate + Orthophosphate (R00615, EC 3.6.1.-). Catalysed by ribosome biogenesis GTPase / thiamine phosphate phosphatase: rsgA.
- Thiamin diphosphate => Thiamin triphosphate. Thiamin diphosphate + ADP <=> Thiamin triphosphate + AMP (R11319, EC 2.7.4.3). Catalysed by adenylate kinase: adk (PCO85_06655).
- Thiamine => Thiamin monophosphate. ATP + Thiamine <=> ADP + Thiamin monophosphate (R02134, EC 2.7.1.89). Catalysed by thiamine kinase: PCO85_12640.
- D-Glyceraldehyde 3-phosphate + Pyruvate => 1-Deoxy-D-xylulose 5-phosphate. Pyruvate + D-Glyceraldehyde 3-phosphate <=> 1-Deoxy-D-xylulose 5-phosphate + CO2 (R05636, EC 2.2.1.7). Catalysed by 1-deoxy-D-xylulose-5-phosphate synthase: dxs (PCO85_06415).
- [Enzyme]-cysteine + L-Cysteine => [Enzyme]-S-sulfanylcysteine. [Enzyme]-cysteine + L-Cysteine <=> [Enzyme]-S-sulfanylcysteine + L-Alanine (R07460, EC 2.8.1.7). Catalysed by cysteine desulfurase: PCO85_16535, nifS (PCO85_20170).

[Modules complete in this genome]
- Thiamine biosynthesis, prokaryotes, AIR (+ DXP/tyrosine) => TMP/TPP (M00127)
- Thiamine salvage pathway, HMP/HET => TMP (M00899)
